2754725.3 (emmamglass/ProbioticsAndWomensHealth): Vitamin B6 metabolism
Organism: Corynebacterium incognitum
7 reactions and 5 genes.
The model file names no subsystems; reactions are grouped by the subsystem or pathway that their identifiers have in BiGG, VMH, KEGG or MetaCyc, so a group may be only a fragment of its pathway.
Gene identifiers with a prefix, such as bur:Bcep18194_B2855, appear to be sequence matches in KEGG and can belong to other species.

- Pyridoxol + NADP <-> Pyridoxal + NADPH + H+ in the cytosol. PYRIDOXINE-4-DEHYDROGENASE-RXN (EC 1.1.1.65), encoded by bur:Bcep18194_B2855.
- ATP + Pyridoxal <-> Pyridoxal phosphate + ADP + H+ in the cytosol. Rxnbwi-11.D (EC 2.7.1.35), encoded by csp:WM42_2136 or rsk:RSKD131_0231.
- ATP + Pyridoxol <-> Pyridoxine phosphate + ADP + H+ in the cytosol. 2.7.1.35 (Plastidal) (EC 2.7.1.-), encoded by csp:WM42_2136 or rsk:RSKD131_0231.
- PM + ATP <-> Pyridoxamine phosphate + ADP + H+ in the cytosol. 2.7.1.35 (Plastidal), encoded by csp:WM42_2136 or rsk:RSKD131_0231.
- 4-(Phosphonooxy)-threonine + H2O -> 4-Hydroxy-L-threonine + Phosphate in the cytosol. O-Phospho-4-hydroxy-L-threonine phospho-lyase (adding water) (EC 4.2.3.1), encoded by cee:CENDO_08035.
- NAD + 4-(Phosphonooxy)-threonine <-> 2-Amino-3-oxo-4-phosphonooxybutyrate + NADH + H+ in the cytosol. NAD-dependent threonine 4-phosphate dehydrogenase (EC 1.1.1.262), encoded by rhj:HZY79_12550.
- H+ + 2-Amino-3-oxo-4-phosphonooxybutyrate -> 3-Amino-2-oxopropyl phosphate + CO2 in the cytosol. rxn05116, encoded by rhj:HZY79_12550.

Genes: bur:Bcep18194_B2855, csp:WM42_2136, rsk:RSKD131_0231, cee:CENDO_08035, rhj:HZY79_12550